Protein modification > lipidation > glycophosphatidylinositol (GPI) anchor addition
Brassica napus, MapMan bin assignment (PLAZA 5.0)

Identifier: 18.3.4
Parent bin: Protein modification > lipidation
Child terms with annotated genes: Protein modification > lipidation > glycophosphatidylinositol (GPI) anchor addition > GPI pre-assembly (47); Protein modification > lipidation > glycophosphatidylinositol (GPI) anchor addition > GPI transamidase complex (13)

Protein modification > lipidation > glycophosphatidylinositol (GPI) anchor addition > GPI pre-assembly (47):
- A01p03080
- A02p02750
- A02p19730
- A03p14040
- A03p63650
- A04p30460
- A05p06950
- A05p10720
- A05p44600
- A06p12070
- A06p45570
- A07p23920
- A08p31410
- A08p33180
- A09p50110
- A09p50910
- A09p61040
- A09p64290
- A10p22150
- A10p25380
- A10p33230
- BNapus_Darmor_BZH_scaffold_38p00840
- C01p03430
- C02p07360
- C02p10690
- C02p32350
- C02p48000
- C03p16480
- C04p08280
- C04p13810
- C04p35350
- C04p67330
- C05p14240
- C06p25150
- C07p01310
- C07p30210
- C07p61220
- C08p15000
- C08p17380
- C08p32480
- C08p33660
- C08p43090
- C08p44630
- C08p47900
- C09p59940
- C09p74140
- C09p75190

Protein modification > lipidation > glycophosphatidylinositol (GPI) anchor addition > GPI transamidase complex (13):
- C05p60240
- C05p06830
- C09p15950
- A10p20490
- A09p65770
- C05p60190
- A05p41030
- A05p41070
- C09p18910
- C09p57110
- A09p15680
- A06p05660
- A05p41020
